Pyridoxal 5'-phosphate salvage in Drosophila willistoni

Class: Cofactor metabolism. Proteins placed by automatic annotation (unreviewed entries).

Sub-pathway: pyridoxal 5'-phosphate from pyridoxal
Step 1 of 1: pyridoxal kinase (EC 2.7.1.35). Genes: Dwil\GK17630 (Dwil_GK17630, B4MN35)
  pyridoxal + ATP = pyridoxal 5'-phosphate + ADP + H(+) [RHEA:10224]
  pyridoxine + ATP = pyridoxine 5'-phosphate + ADP + H(+) [RHEA:25108]
  pyridoxamine + ATP = pyridoxamine 5'-phosphate + ADP + H(+) [RHEA:25104]

Not placed at a step:
Other members. Genes: Dwil\GK16313 (Dwil_GK16313, B4N1I5), Dwil\GK12024 (Dwil_GK12024, B4N8C2), Dwil\GK12025 (Dwil_GK12025, B4N8C3)
